Phenylacetate degradation in Desulfohalobium retbaense DSM 5692

Class: Aromatic compound metabolism. Proteins placed by automatic annotation (unreviewed entries).

Member: phenylacetate--CoA ligase (EC 6.2.1.30). Genes: Dret_1139 (C8X2A4), Dret_2408 (C8X5J3), Dret_2432 (C8X5L7)
  2-phenylacetate + ATP + CoA = phenylacetyl-CoA + AMP + diphosphate [RHEA:20956]
